One subsystem of AGORA2 Adlercreutzia equolifaciens ERR2221192, a genome-scale metabolic model of Adlercreutzia equolifaciens ERR2221192, version 2.01: 9 reactions and 7 genes.

reaction | equation | compartment | EC | gene rule | PMID
3,4-Dihydroxy-2-butanone-4-phosphate synthase | D-ribulose 5-phosphate(2-) => 3,4-dihydroxy-2-butanone 4-phosphate + Formate + H+ | cytosol | 4.1.99.12 | ERR2221192.contigs.RAST.CDS.1993 and ERR2221192.contigs.RAST.CDS.1993 | -
riboflavin synthase | 4-(1-D-Ribitylamino)-5-aminouracil + 3,4-dihydroxy-2-butanone 4-phosphate => 6,7-Dimethyl-8-(1-D-ribityl)lumazine + 2 H2O + phosphate | cytosol | 2.5.1.9 | ERR2221192.contigs.RAST.CDS.1994 | -
riboflavin synthase | 2 6,7-Dimethyl-8-(1-D-ribityl)lumazine => 4-(1-D-Ribitylamino)-5-aminouracil + Riboflavin | cytosol | 2.5.1.9 | ERR2221192.contigs.RAST.CDS.1992 | -
Riboflavin Kinase | ATP + Riboflavin => ADP + FMN + H+ | cytosol | 2.7.1.26 | ERR2221192.contigs.RAST.CDS.2210 and ERR2221192.contigs.RAST.CDS.2210 | -
FMN Adenylyltransferase | ATP + FMN + H+ => FAD + Diphosphate | cytosol | 2.7.7.2 | ERR2221192.contigs.RAST.CDS.2210 and ERR2221192.contigs.RAST.CDS.2210 | -
GTP cyclohydrolase II | GTP + 3 H2O => 2,5-Diamino-6-hydroxy-4-(5-phosphoribosylamino)-pyrimidine + Formate + 2 H+ + Diphosphate | cytosol | 3.5.4.25 | ERR2221192.contigs.RAST.CDS.1993 | -
diaminohydroxyphosphoribosylaminopyrimidine deaminase | 2,5-Diamino-6-hydroxy-4-(5-phosphoribosylamino)-pyrimidine + H2O + H+ => 5-Amino-6-(5-phosphoribosylamino)uracil + Ammonium | cytosol | 3.5.4.26 | ERR2221192.contigs.RAST.CDS.1991 and ERR2221192.contigs.RAST.CDS.1991 | -
5-amino-6-(5-phosphoribosylamino)uracil reductase | 5-Amino-6-(5-phosphoribosylamino)uracil + H+ + NADPH => 5-Amino-6-(5-phosphoribitylamino)uracil + NADP+ | cytosol | 1.1.1.193 | ERR2221192.contigs.RAST.CDS.1991 | -
GTP diphosphokinase | ATP + GTP => AMP + Guanosine 3-diphosphate 5-triphosphate + H+ | cytosol | 2.7.6.5 | ERR2221192.contigs.RAST.CDS.1071 or ERR2221192.contigs.RAST.CDS.1508 | -

Subsystem: Vitamin B2 metabolism